Carbohydrates and related molecules in Dysgonomonas macrotermitis DSM 27370
Subsystem of EMBL GEMs Dysgonomonas macrotermitis DSM 27370, a genome-scale metabolic model of Dysgonomonas macrotermitis DSM 27370. It holds 3 reactions and 4 genes.
The model file names no subsystems; reactions are grouped by the subsystem or pathway that their identifiers have in BiGG, VMH, KEGG or MetaCyc, so a group may be only a fragment of its pathway.

- L-Arabinose + H+ + Nicotinamide adenine dinucleotide phosphate - reduced <=> Nicotinamide adenine dinucleotide phosphate + L Arabinitol in the cytosol. Arabinose reductase (EC 1.1.1.2, 1.1.1.21), encoded by WP_062180863.1.
- 3 H2O + Alpha L Arabinan => 3 L-Arabinose in the extracellular space. Alpha N arabinofuranosidase, encoded by WP_062175189.1 or WP_082141836.1.
- 2 H2O + Dextrin => 2 D-Glucose in the cytosol. Maltodextrin glucosidase  dextrin, encoded by WP_062177492.1.

Genes: WP_062180863.1, WP_062175189.1, WP_082141836.1, WP_062177492.1